# Various types of N-glycan biosynthesis - Citrus sinensis (Valencia orange)
KEGG pathway cit00513
Organism: Citrus sinensis (Valencia orange) (Eukaryotes > Plants > Eudicots > Rue family)
The steps and any description are KEGG's general ones. This genome's genes are matched to them by orthology.
Class: Metabolism > Glycan biosynthesis and metabolism

## Reactions
- (Glc)3 (GlcNAc)2 (Man)9 (PP-Dol)1 + Protein asparagine => Dolichyl diphosphate + (Glc)3 (GlcNAc)2 (Man)9 (Asn)1. Protein asparagine + G00008 <=> Dolichyl diphosphate + G00009 (R05976, EC 2.4.99.18). Catalysed by dolichyl-diphosphooligosaccharide---protein glycosyltransferase subunit 4: 102614466, 102627084; dolichyl-diphosphooligosaccharide---protein glycosyltransferase: 102610458, 102614913; dolichyl-diphosphooligosaccharide---protein glycosyltransferase subunit 1 (ribophorin I): 102625752, 102628036; dolichyl-diphosphooligosaccharide---protein glycosyltransferase subunit 2 (ribophorin II): 102609203; dolichyl-diphosphooligosaccharide---protein glycosyltransferase subunit DAD1/OST2: 102608102, 102618059; dolichyl-diphosphooligosaccharide---protein glycosyltransferase subunit DDOST/WBP1: 102618847; dolichyl-diphosphooligosaccharide---protein glycosyltransferase subunit MAGT1/TUSC3: 102629722; oligosaccharyltransferase complex subunit OSTC: 102614820; transmembrane protein 258: 102611285; dolichyl-diphosphooligosaccharide--protein glycosyltransferase subunit KCP2: 102620704.
- (GlcNAc)2 (Man)9 (Asn)1 => (GlcNAc)2 (Man)8 (Asn)1. H2O + G00011 <=> D-Mannose + G10694 (R06722, EC 3.2.1.209). Catalysed by endoplasmic reticulum Man9GlcNAc2 1,2-alpha-mannosidase: 102616435.
- (GlcNAc)2 (Man)8 (Asn)1 => (GlcNAc)2 (Man)5 (Asn)1. G10694 + 3 H2O <=> G00012 + 3 D-Mannose (R12479, EC 3.2.1.113). Catalysed by mannosyl-oligosaccharide alpha-1,2-mannosidase: 102615170.
- (GlcNAc)2 (Man)5 (Asn)1 => (GlcNAc)3 (Man)5 (Asn)1. UDP-N-acetyl-D-glucosamine + G00012 <=> UDP + G00013 (R05983, EC 2.4.1.101). Catalysed by alpha-1,3-mannosyl-glycoprotein beta-1,2-N-acetylglucosaminyltransferase: 102613005.
- (GlcNAc)3 (Man)5 (Asn)1 => (GlcNAc)3 (Man)3 (Asn)1. G00013 + 2 H2O <=> G00014 + 2 alpha-D-Mannose (R05984, EC 3.2.1.114). Catalysed by alpha-mannosidase II: 102615196.
- (GlcNAc)3 (Man)3 (Asn)1 => (GlcNAc)4 (Man)3 (Asn)1. UDP-N-acetyl-D-glucosamine + G00014 <=> UDP + G00015 (R05985, EC 2.4.1.143). Catalysed by alpha-1,6-mannosyl-glycoprotein beta-1,2-N-acetylglucosaminyltransferase: 102618199.
- (GlcNAc)4 (Man)3 (Asn)1 => (GlcNAc)4 (Man)3 (Xyl)1 (Asn)1. UDP-D-xylose + G00015 <=> UDP + G00179 (R06016, EC 2.4.2.38). Catalysed by glycoprotein 2-beta-D-xylosyltransferase: 102626878.
- (GlcNAc)4 (Man)3 (Xyl)1 (Asn)1 => (GlcNAc)4 (LFuc)1 (Man)3 (Xyl)1 (Asn)1. GDP-L-fucose + G00179 <=> GDP + G13056 (R09318, EC 2.4.1.214). Catalysed by glycoprotein 3-alpha-L-fucosyltransferase: 102617014.
- (GlcNAc)3 (LFuc)1 (Man)3 (Asn)1 => (GlcNAc)3 (LFuc)2 (Man)3. GDP-L-fucose + G10770 <=> GDP + G05477 (R11318, EC 2.4.1.214). Catalysed by glycoprotein 3-alpha-L-fucosyltransferase: 102617014.
- UDP-N-acetyl-D-glucosamine + N-Acetyl-D-glucosaminyldiphosphodolichol <=> UDP + N,N'-Chitobiosyldiphosphodolichol (R05970, EC 2.4.1.141). Catalysed by beta-1,4-N-acetylglucosaminyltransferase: 102611556, 102614487; beta-1,4-N-acetylglucosaminyltransferase: 102626940.
- GDP-D-mannose + N,N'-Chitobiosyldiphosphodolichol <=> GDP + G00003 (R05972, EC 2.4.1.142). Catalysed by beta-1,4-mannosyltransferase: 102618309.
- GDP-D-mannose + G00003 <=> GDP + G00004 (R05973, EC 2.4.1.132). Catalysed by alpha-1,3/alpha-1,6-mannosyltransferase: 102626306.
- G00005 + GDP-D-mannose <=> G10526 + GDP (R06127, EC 2.4.1.131). Catalysed by alpha-1,2-mannosyltransferase: 102624638.
- G10526 + GDP-D-mannose <=> G00006 + GDP (R06128, EC 2.4.1.131). Catalysed by alpha-1,2-mannosyltransferase: 102624638.
- GDP-D-mannose + G00004 <=> GDP + G00005 (R06238, EC 2.4.1.257). Catalysed by alpha-1,3/alpha-1,6-mannosyltransferase: 102626306.
- Dolichyl phosphate D-mannose + G00006 <=> Dolichyl phosphate + G10595 (R06258, EC 2.4.1.258). Catalysed by alpha-1,3-mannosyltransferase: 102617688.
- Dolichyl phosphate D-mannose + G10596 <=> Dolichyl phosphate + G10597 (R06260, EC 2.4.1.260). Catalysed by alpha-1,6-mannosyltransferase: 102622888.
- Dolichyl phosphate D-mannose + G10597 <=> Dolichyl phosphate + G00007 (R06261, EC 2.4.1.261). Catalysed by alpha-1,2-mannosyltransferase: 102608844.

## Interactions and regulation (reference wiring, genes placed by orthology)
- Key: -> activation, -| inhibition, => induced expression, =| repressed expression, --- binding, -+- dissociation, ..> indirect effect, -/- lost interaction, ... state change.
- 102616435 [MAN1B] is linked to 102615170 [MAN1A_C] (relation type not given)
- 102615170 [MAN1A_C] is linked to 102613005 [MGAT1] (relation type not given)
- 102613005 [MGAT1] is linked to 102615196 [MAN2] (relation type not given)
- 102615196 [MAN2] is linked to 102618199 [MGAT2] (relation type not given)
- 102618199 [MGAT2] is linked to 102626878 [XYLT] (relation type not given)
- 102626878 [XYLT] is linked to 102617014 [glycoprotein 3-alpha-L-fucosyltransferase] (relation type not given)
- 102617014 [glycoprotein 3-alpha-L-fucosyltransferase] is linked to 102614069 [GALT1]/102614747 [GALT1] and 102619901 [HEXA_B] group (102619901 [HEXA_B], 102622485 [HEXA_B], 102624960 [HEXA_B], 102625219 [HEXA_B], 102625245 [HEXA_B]) (relation type not given)
- 102614069 [GALT1]/102614747 [GALT1] is linked to 102620994 [FUT13] (relation type not given)
- 102620994 [FUT13] is linked to 102619901 [HEXA_B] group (relation type not given)

## Other genes on the map
- 102614069: beta-1,3-galactosyltransferase GALT1-like [K14413; EC 2.4.1.-]
- 102614747: beta-1,3-galactosyltransferase GALT1 [K14413; EC 2.4.1.-]
- 102620994: alpha-(1,4)-fucosyltransferase [K14412; EC 2.4.1.65]
- 102619901: beta-hexosaminidase 2 [K12373; EC 3.2.1.52]
- 102622485: beta-hexosaminidase 1 [K12373; EC 3.2.1.52]
- 102624960: beta-hexosaminidase 2-like [K12373; EC 3.2.1.52]
- 102625219: beta-hexosaminidase 3 [K12373; EC 3.2.1.52]
- 102625245: beta-hexosaminidase 2-like [K12373; EC 3.2.1.52]

## Modules complete in this genome
- N-glycosylation by oligosaccharyltransferase (M00072)
